Organism: Natrinema versiforme JCM 10478. Proteins placed by automatic annotation (unreviewed entries).

Sub-pathway: biotin from 7,8-diaminononanoate
Step 1 of 2: dethiobiotin synthase (EC 6.3.3.3). Genes: bioD (C489_12854, L9XYP8)
  (7R,8S)-7,8-diammoniononanoate + CO2 + ATP = (4R,5S)-dethiobiotin + ADP + phosphate + 3 H(+) [RHEA:15805]
Step 2 of 2: biotin synthase (EC 2.8.1.6). Genes: bioB (C489_12839, L9Y115)
  (4R,5S)-dethiobiotin + (sulfur carrier)-SH + 2 reduced [2Fe-2S]-[ferredoxin] + 2 S-adenosyl-L-methionine = (sulfur carrier)-H + biotin + 2 5'-deoxyadenosine + 2 L-methionine + 2 oxidized [2Fe-2S]-[ferredoxin] [RHEA:22060]

Pathway: biotin biosynthesis (cofactor biosynthesis) in Natrinema versiforme JCM 10478.
